Lipopolysaccharide biosynthesis in Helicobacter canis NCTC 12740
Subsystem of AGORA2 Helicobacter canis NCTC 12740, a genome-scale metabolic model of Helicobacter canis NCTC 12740, version 2.01. It holds 30 reactions and 15 genes.
Reactions are grouped by the subsystem they have in other AGORA2 strains.

- D-Arabinose 5-phosphate + H2O + Phosphoenolpyruvate ⇌ 3-Deoxy-D-manno-octulosonate 8-phosphate + phosphate in the cytoplasm. 3-deoxy-D-manno-octulosonic-acid 8-phosphate synthease, reversible (EC 2.5.1.55), encoded by HMPREF2087_RS00795.
- H2O + 3-Deoxy-D-manno-octulosonate 8-phosphate → 3-Deoxy-D-manno-2-octulosonate + phosphate in the cytoplasm. 3-deoxy-manno-octulosonate-8-phosphatase (EC 3.1.3.45), encoded by HMPREF2087_RS05020.
- CTP + 3-Deoxy-D-manno-2-octulosonate → CMP-3-deoxy-D-manno-octulosonate + Diphosphate in the cytoplasm. 3-deoxy-manno-octulosonate cytidylyltransferase (EC 2.7.7.38), encoded by HMPREF2087_RS04740.
- CMP-3-deoxy-D-manno-octulosonate + KDO-lipid IV(A) ⇌ CMP + H+ + KDO(2)-lipid IV(A) in the cytoplasm. 3-deoxy-D-manno-octulosonic acid transferase (EC 2.4.99.13), encoded by HMPREF2087_RS00895.
- Dodecanoyl-ACP (n-C12:0ACP) + KDO(2)-lipid IV(A) → acyl carrier protein + KDO(2)-lipid IV(A) with laurate in the cytoplasm. Endotoxin Synthesis (lauroyl transferase) (EC 2.3.1.-), encoded by HMPREF2087_RS00260.
- KDO(2)-lipid IV(A) with laurate + Myristoyl-ACP (n-C14:0ACP) → acyl carrier protein + KDO(2)-lipid (A) in the cytoplasm. Endotoxin Synthesis (myristoyl transferase) (EC 2.3.1.-), no gene assigned.
- ADP-L-glycero-D-manno-heptose + KDO(2)-lipid (A) → ADP + H+ + heptosyl-kdo2-lipidA in the cytoplasm. heptosyltransferase I (LPS core synthesis) (EC 2.4.1.-), encoded by HMPREF2087_RS01850.
- ADP-L-glycero-D-manno-heptose + heptosyl-kdo2-lipidA → ADP + H+ + heptosyl-heptosyl-kdo2-lipidA in the cytoplasm. heptosyltransferase II (LPS core synthesis) (EC 2.4.1.-), encoded by HMPREF2087_RS09345.
- ATP + heptosyl-heptosyl-kdo2-lipidA → ADP + H+ + phospho-heptosyl-heptosyl-kdo2-lipidA in the cytoplasm. LPS heptose kinase I (LPS core synthesis) (EC 2.7.1.166), no gene assigned.
- ADP-L-glycero-D-manno-heptose + phospho-heptosyl-heptosyl-kdo2-lipidA → ADP + H+ + heptosyl-phospho-heptosyl-heptosyl-kdo2-lipidA in the cytoplasm. heptosyltransferase III (LPS core synthesis) (EC 2.4.1.-), no gene assigned.
- ATP + heptosyl-phospho-heptosyl-heptosyl-kdo2-lipidA → ADP + H+ + phospho-heptosyl-phospho-heptosyl-heptosyl-kdo2-lipidA in the cytoplasm. LPS heptose kinase II (LPS core synthesis) (EC 2.7.1.167), no gene assigned.
- CMP-3-deoxy-D-manno-octulosonate + phospho-heptosyl-phospho-heptosyl-heptosyl-kdo2-lipidA → CMP + H+ + kdo-phospho-heptosyl-phospho-heptosyl-heptosyl-kdo2-lipidA in the cytoplasm. 3-deoxy-D-manno-octulosonic acid transferase III (LPS core biosynthesis) (EC 2.4.99.12), no gene assigned.
- dTDP-L-rhamnose + kdo-phospho-heptosyl-phospho-heptosyl-heptosyl-kdo2-lipidA → dTDP + H+ + inner core oligosaccharide lipid A (E coli) in the cytoplasm. rhamnosyltransferase I (LPS core biosynthesis) (EC 2.4.1.-), no gene assigned.
- inner core oligosaccharide lipid A (E coli) + UDPglucose → glucosyl-inner core oligosaccharide lipid A + H+ + UDP in the cytoplasm. glucosyltransferase I (LPS core synthesis) (EC 2.4.1.-), no gene assigned.
- glucosyl-inner core oligosaccharide lipid A + UDPglucose → galactosyl-glucosyl-inner core oligosaccharide lipid A + H+ + UDP in the cytoplasm. galactosyltransferase I (LPS core synthesis) (EC 2.4.1.-), no gene assigned.
- galactosyl-glucosyl-inner core oligosaccharide lipid A + UDPglucose → glucosyl-galactosyl-glucosyl-inner core oligosaccharide lipid A + H+ + UDP in the cytoplasm. glucosyltransferase II (LPS core synthesis) (EC 2.4.1.-), no gene assigned.
- glucosyl-galactosyl-glucosyl-inner core oligosaccharide lipid A + UDPglucose → glucosyl-glucosyl-galactosyl-glucosyl-inner core oligosaccharide lipid A + H+ + UDP in the cytoplasm. glucosyltransferase III (LPS core synthesis) (EC 2.4.1.-), no gene assigned.
- ADP-L-glycero-D-manno-heptose + glucosyl-glucosyl-galactosyl-glucosyl-inner core oligosaccharide lipid A → ADP + core oligosaccharide lipid A + H+ in the cytoplasm. heptosyltransferase IV (LPS core synthesis) (EC 2.4.1.56), no gene assigned.
- CMP-3-deoxy-D-manno-octulosonate + 2,3,23-Tetrakis(beta-hydroxymyristoyl)-D-glucosaminyl-1,6-beta-D-glucosamine 1,4-bisphosphate → CMP + H+ + KDO-lipid IV(A) in the cytoplasm. 3-deoxy-D-manno-octulosonic acid transferase (EC 2.4.99.12), encoded by HMPREF2087_RS00895.
- Sedoheptulose 7-phosphate ⇌ D-Glycero-D-manno-heptose 7-phosphate in the cytoplasm. sedoheptulose 7-phosphate isomerase (reversible) (EC 5.3.1.-), encoded by HMPREF2087_RS06635.
- ATP + D-Glycero-D-manno-heptose 7-phosphate → ADP + D-Glycero-D-manno-heptose 1,7-bisphosphate + H+ in the cytoplasm. D-glycero-D-manno-heptose 7-phosphate kinase (EC 2.7.1.167, 2.7.7.70), encoded by HMPREF2087_RS06640 or HMPREF2087_RS06640.
- D-Glycero-D-manno-heptose 1,7-bisphosphate + H2O → D-Glycero-D-manno-heptose 1-phosphate + phosphate in the cytoplasm. D-glycero-D-manno-heptose 1,7-bisphosphate phosphatase (EC 3.1.3.82, 3.1.3.83), encoded by HMPREF2087_RS06650.
- ATP + D-Glycero-D-manno-heptose 1-phosphate + H+ → ADP-D-glycero-D-manno-heptose + Diphosphate in the cytoplasm. D-glycero-D-manno-hepose 1-phosphate adenyltransferase (EC 2.7.1.167, 2.7.7.70), encoded by HMPREF2087_RS06640 or HMPREF2087_RS06640.
- ADP-D-glycero-D-manno-heptose → ADP-L-glycero-D-manno-heptose in the cytoplasm. ADP-D-glycero-D-manno-heptose epimerase (EC 5.1.3.20), encoded by HMPREF2087_RS06645.
- dTDP-4-dehydro-6-deoxy-L-mannose(2-) + H+ + NADPH ⇌ dTDP-L-rhamnose + NADP+ in the cytoplasm. dTDP-4-dehydrorhamnose reductase, reversible (EC 1.1.1.133), no gene assigned.
- H2O + UDP-3-O-(3-hydroxytetradecanoyl)-N-acetylglucosamine → Acetate + UDP-3-O-(3-hydroxytetradecanoyl)-D-glucosamine in the cytoplasm. UDP-3-O-acetylglucosamine deacetylase (EC 3.5.1.108), encoded by HMPREF2087_RS01765.
- (R)-3-Hydroxytetradecanoyl-[acyl-carrier protein] + UDP-3-O-(3-hydroxytetradecanoyl)-D-glucosamine → acyl carrier protein + H+ + UDP-2,3-bis(3-hydroxytetradecanoyl)glucosamine in the cytoplasm. UDP-3-O-(3-hydroxymyristoyl)glucosamine acyltransferase (EC 2.3.1.191), encoded by HMPREF2087_RS02575.
- 2,3-Bis(3-hydroxytetradecanoyl)-beta-D-glucosaminyl 1-phosphate + UDP-2,3-bis(3-hydroxytetradecanoyl)glucosamine → H+ + Lipid A Disaccharide + UDP in the cytoplasm. Lipid A disaccaride synthase (EC 2.4.1.182), encoded by HMPREF2087_RS01960.
- ATP + Lipid A Disaccharide → ADP + H+ + 2,3,23-Tetrakis(beta-hydroxymyristoyl)-D-glucosaminyl-1,6-beta-D-glucosamine 1,4-bisphosphate in the cytoplasm. Tetraacyldisaccharide 4kinase (EC 2.7.1.130), encoded by HMPREF2087_RS09730.
- H2O + UDP-2,3-bis(3-hydroxytetradecanoyl)glucosamine → 2 H+ + 2,3-Bis(3-hydroxytetradecanoyl)-beta-D-glucosaminyl 1-phosphate + UMP in the cytoplasm. UDP-sugar hydrolase (EC 3.6.1.45), no gene assigned.

Genes: HMPREF2087_RS06645, HMPREF2087_RS00895, HMPREF2087_RS00260, HMPREF2087_RS06640, HMPREF2087_RS06650, HMPREF2087_RS01850, HMPREF2087_RS09345, HMPREF2087_RS04740, HMPREF2087_RS05020, HMPREF2087_RS00795, HMPREF2087_RS01960, HMPREF2087_RS06635, HMPREF2087_RS09730, HMPREF2087_RS02575, HMPREF2087_RS01765